Heme O biosynthesis in Aliirhizobium cellulosilyticum

Class: Porphyrin-containing compound metabolism. Proteins placed by automatic annotation (unreviewed entries).

Sub-pathway: heme O from protoheme
Step 1 of 1: heme o synthase (EC 2.5.1.141). Genes: ctaB (GGE31_002164, A0A7W6TDU7)
  heme b + (2E,6E)-farnesyl diphosphate + H2O = Fe(II)-heme o + diphosphate [RHEA:28070]
